Pathway: Tryptophan metabolism - Mixta theicola
KEGG pathway mthi00380
Organism: Mixta theicola (Prokaryotes > Bacteria > Enterobacteria > Mixta)
Derived from the reference map by orthology, which does not show that the pathway is active here.
Class: Metabolism > Amino acid metabolism

Reactions:
* 3-Hydroxyanthranilate => Cinnavalininate. 2 3-Hydroxyanthranilate + 4 Oxygen <=> Cinnavalininate + 2 Superoxide + 2 Hydrogen peroxide + 2 H+ (R02670, EC 1.11.1.6). Catalysed by catalase: katE (C7M52_01632).
* Indolepyruvate => Indole-3-acetaldehyde. Indolepyruvate <=> Indole-3-acetaldehyde + CO2 (R01974, EC 4.1.1.74). Catalysed by indolepyruvate decarboxylase: ipdC (C7M52_00620).
* 2-Oxoadipate => Glutaryl-CoA. 2-Oxoadipate + CoA + NAD+ <=> Glutaryl-CoA + CO2 + NADH + H+ (R01933, EC 1.2.1.-). Catalysed by dihydrolipoyl dehydrogenase: lpdA (C7M52_02664); 2-oxoglutarate dehydrogenase E2 component (dihydrolipoamide succinyltransferase): sucB (C7M52_02175).
* Crotonoyl-CoA => (S)-3-Hydroxybutanoyl-CoA. (S)-3-Hydroxybutanoyl-CoA <=> Crotonoyl-CoA + H2O (R03026, EC 4.2.1.17). Catalysed by 3-hydroxyacyl-CoA dehydrogenase / enoyl-CoA hydratase / 3-hydroxybutyryl-CoA epimerase: fadJ (C7M52_00692); 3-hydroxyacyl-CoA dehydrogenase / enoyl-CoA hydratase / 3-hydroxybutyryl-CoA epimerase / enoyl-CoA isomerase: fadB (C7M52_03840).
* (S)-3-Hydroxybutanoyl-CoA => Acetoacetyl-CoA. (S)-3-Hydroxybutanoyl-CoA + NAD+ <=> Acetoacetyl-CoA + NADH + H+ (R01975, EC 1.1.1.35). Catalysed by 3-hydroxyacyl-CoA dehydrogenase / enoyl-CoA hydratase / 3-hydroxybutyryl-CoA epimerase: fadJ; 3-hydroxyacyl-CoA dehydrogenase / enoyl-CoA hydratase / 3-hydroxybutyryl-CoA epimerase / enoyl-CoA isomerase: fadB.

Compounds on the reference map, across all species:
Acetyl-CoA; L-Tryptophan; Anthranilate; 2-Oxoadipate; L-Kynurenine; Indolepyruvate; Acetoacetyl-CoA; Tryptamine; Indole; Glutaryl-CoA; 3-Hydroxyanthranilate; Indole-3-acetaldehyde; 5-Hydroxy-L-tryptophan; Serotonin; Crotonoyl-CoA; Indole-3-acetate; Indole-3-ethanol; N-Acetylserotonin; 7,8-Dihydroxykynurenate; (S)-3-Hydroxybutanoyl-CoA; 7,8-Dihydro-7,8-dihydroxykynurenate; 4-(2-Aminophenyl)-2,4-dioxobutanoate; Melatonin; 4-Hydroxy-2-quinolinecarboxylic acid; 2-Aminophenol; 2-Aminophenoxazin-3-one; N-Acetylisatin; 2-Aminomuconate; N-Acetylindoxyl; Xanthurenic acid; (Indol-3-yl)acetamide; L-Formylkynurenine; 2,3-Dihydroxyindole; Indole-3-acetaldehyde oxime; 3-Indoleacetonitrile; 3-Hydroxy-L-kynurenine; (Indol-3-yl)glycolaldehyde; gamma-Oxalocrotonate; 2-Formylaminobenzaldehyde; Quinolinate; 2-Aminomuconate semialdehyde; 2-Amino-3-carboxymuconate semialdehyde; 5-Hydroxyindoleacetaldehyde; 5-Hydroxyindoleacetate; 3-Hydroxykynurenamine; 4,8-Dihydroxyquinoline; 5-Hydroxykynurenamine; 4,6-Dihydroxyquinoline; Cinnavalininate; 5-(3'-Carboxy-3'-oxopropenyl)-4,6-dihydroxypicolinate; Formyl-N-acetyl-5-methoxykynurenamine; 6-Hydroxymelatonin; 3-Methylindolepyruvate; 4-(2-Amino-3-hydroxyphenyl)-2,4-dioxobutanoate; 5-Hydroxyindolepyruvate; Formyl-5-hydroxykynurenamine; 5-Hydroxy-N-formylkynurenine; 5-Hydroxykynurenine; 4-(2-Amino-5-hydroxyphenyl)-2,4-dioxobutanoate; Formylanthranilate; 5-(2'-Formylethyl)-4,6-dihydroxypicolinate; 5-(2'-Carboxyethyl)-4,6-dihydroxypicolinate; 5-(3'-Carboxy-3'-oxopropyl)-4,6-dihydroxypicolinate; Indoxyl; 5-Methoxytryptamine; 5-Methoxyindoleacetate; 6-Hydroxykynurenate; 8-Methoxykynurenate; 3-Methoxyanthranilate; 5-Hydroxyindoleacetylglycine; 3-Methyldioxyindole; 2-Formaminobenzoylacetate; Glucobrassicin; N-Methylserotonin; N-Methyltryptamine; Skatole; Picolinic acid; Indolylmethylthiohydroximate; Indolylmethyl-desulfoglucosinolate; S-(Indolylmethylthiohydroximoyl)-L-cysteine; N-Hydroxyl-tryptamine; (R)-(Indol-3-yl)lactate; 2-Oxoindole-3-acetate

Related pathways:
* Glycolysis / Gluconeogenesis; Benzoate degradation; Phenylalanine, tyrosine and tryptophan biosynthesis; Aminobenzoate degradation; Nicotinate and nicotinamide metabolism
